Glutathione metabolism - Drosophila navojoa
KEGG pathway dnv00480
Organism: Drosophila navojoa (Eukaryotes > Animals > Insects > Diptera)
The steps and any description are KEGG's general ones. This genome's genes are matched to them by orthology.
Class: Metabolism > Metabolism of other amino acids

Glutathione biosynthesis, glutamate => glutathione (module M00118, complete in this genome):
(1) L-Glutamate => gamma-L-Glutamyl-L-cysteine. ATP + L-Glutamate + L-Cysteine <=> ADP + Orthophosphate + gamma-L-Glutamyl-L-cysteine (R00894, EC 6.3.2.2). Catalysed by glutamate---cysteine ligase catalytic subunit: Gclc (108656441); glutamate---cysteine ligase regulatory subunit: Gclm (108648989).
(2) gamma-L-Glutamyl-L-cysteine => Glutathione. ATP + gamma-L-Glutamyl-L-cysteine + Glycine <=> ADP + Orthophosphate + Glutathione (R00497, EC 6.3.2.3). Catalysed by glutathione synthase: 108657204, 115564586.

Further reactions:
* gamma-L-Glutamyl-L-cysteine => L-Cysteine + 5-Oxoproline. gamma-L-Glutamyl-L-cysteine <=> 5-Oxoproline + L-Cysteine (R02743, EC 4.3.2.9). Catalysed by gamma-glutamylcyclotransferase: 108650523, 108650528.
* 5-Oxoproline => L-Glutamate. ATP + 5-Oxoproline + 2 H2O <=> ADP + Orthophosphate + L-Glutamate (R00251, EC 3.5.2.9). Catalysed by 5-oxoprolinase (ATP-hydrolysing): 108654336.
* Glutathione => Glutathione disulfide. Hydrogen peroxide + 2 Glutathione <=> Glutathione disulfide + 2 H2O (R00274, EC 1.11.1.9). Catalysed by glutathione peroxidase: Gtpx (108650951).
* Glutathione => Cys-Gly + L-Glutamate. Glutathione + H2O <=> Cys-Gly + L-Glutamate (R00494, EC 3.4.19.13). Catalysed by gamma-glutamyltranspeptidase / glutathione hydrolase / leukotriene-C4 hydrolase: 108656232, Ggt-1 (108657451), 108656534, 108656389.
* Cys-Gly => Glycine + L-Cysteine. Cys-Gly + H2O <=> L-Cysteine + Glycine (R00899, EC 3.4.11.1, 3.4.11.2). Catalysed by leucyl aminopeptidase: Dip-B (108658925); aminopeptidase N: 108652875, 108654325, 108659361, 108659671, superdeath (108659372), 108654340; cytosol aminopeptidase: 108650627, 108650628, S-Lap7 (108655197), 108654522, S-Lap8 (108654541).
* Glutathione disulfide <=> Glutathione. Pyrimidodiazepine + Glutathione disulfide + H2O <=> 6-Pyruvoyltetrahydropterin + 2 Glutathione (R03984, EC 1.5.4.1). Catalysed by pyrimidodiazepine synthase: GstO2 (108650771), se (108650772), GstO3 (108650773).
* Glutathione + L-Amino acid => (5-L-Glutamyl)-L-amino acid + Cys-Gly. Glutathione + L-Amino acid <=> Cys-Gly + (5-L-Glutamyl)-L-amino acid (R01262, EC 2.3.2.2). Catalysed by gamma-glutamyltranspeptidase / glutathione hydrolase / leukotriene-C4 hydrolase: 108656232, Ggt-1, 108656534, 108656389.
* (5-L-Glutamyl)-L-amino acid <=> 5-Oxoproline + L-Amino acid (R03749, EC 4.3.2.9). Catalysed by gamma-glutamylcyclotransferase: 108650523, 108650528.
* RX + Glutathione => R-S-Glutathione. RX + Glutathione <=> Halide + R-S-Glutathione (R03522, EC 2.5.1.18). Catalysed by glutathione S-transferase: GstE11 (108655205), GstE10 (108653888), 108653890, 108653891, 108653892, GstE9 (108653893), Mgstl (108656548), GstE12 (108654243), 108656868, 108656869, gfzf (108659557), GstT1 (108653256), GstE14 (108655247), 108658502, GstT4 (108656571), 108659280, 108659281, 108659283, GstE13 (108653305), GstT3 (115565001), 115562992, GstD11 (115562309), 115562310, 115562311, 115564434, 115563791, 115563793; prostaglandin-H2 D-isomerase / glutathione transferase: GstS1 (108654342).
* R-S-Glutathione => R-S-Cysteinylglycine + L-Glutamate. R-S-Glutathione + H2O <=> R-S-Cysteinylglycine + L-Glutamate (R03916, EC 2.3.2.2). Catalysed by gamma-glutamyltranspeptidase / glutathione hydrolase / leukotriene-C4 hydrolase: 108656232, Ggt-1, 108656534, 108656389.
* R-S-Cysteinylglycine => S-Substituted L-cysteine + Glycine. R-S-Cysteinylglycine + H2O <=> S-Substituted L-cysteine + Glycine (R04951, EC 3.4.11.1, 3.4.11.2). Catalysed by leucyl aminopeptidase: Dip-B; aminopeptidase N: 108652875, 108654325, 108659361, 108659671, superdeath, 108654340; cytosol aminopeptidase: 108650627, 108650628, S-Lap7, 108654522, S-Lap8.
* Glutathione <=> Cys-Gly + 5-Oxoproline (R11861, EC 4.3.2.7). Catalysed by glutathione-specific gamma-glutamylcyclotransferase: 108653429, 108657311.
* Glutathione => Glutathione disulfide. 2 Glutathione + ROOH <=> Glutathione disulfide + H2O + ROH (R12578, EC 1.11.1.27). Catalysed by peroxiredoxin 6: Prx6a (115562622).
* Spermidine => Spermine. S-Adenosylmethioninamine + Spermidine <=> 5'-Methylthioadenosine + Spermine (R02869, EC 2.5.1.22). Catalysed by spermine synthase: Sms (108652249).
* Tryparedoxin => Tryparedoxin disulfide. 2'-Deoxyribonucleoside diphosphate + Tryparedoxin disulfide + H2O <=> Ribonucleoside diphosphate + Tryparedoxin (R08363, EC 1.17.4.1). Catalysed by ribonucleoside-diphosphate reductase subunit M1: RnrL (108649554); ribonucleoside-diphosphate reductase subunit M2: RnrS (108653483).
* Trypanothione => Trypanothione disulfide. 2'-Deoxyribonucleoside diphosphate + Trypanothione disulfide + H2O <=> Ribonucleoside diphosphate + Trypanothione (R08364, EC 1.17.4.1). Catalysed by ribonucleoside-diphosphate reductase subunit M1: RnrL; ribonucleoside-diphosphate reductase subunit M2: RnrS.
* NADP+ => NADPH. Isocitrate + NADP+ <=> 2-Oxoglutarate + CO2 + NADPH + H+ (R00267, EC 1.1.1.42). Catalysed by isocitrate dehydrogenase: Idh (108652226).
* NADP+ => NADPH. 6-Phospho-D-gluconate + NADP+ <=> D-Ribulose 5-phosphate + CO2 + NADPH + H+ (R01528, EC 1.1.1.44). Catalysed by 6-phosphogluconate dehydrogenase: Pgd (108657447).
* NADP+ => NADPH. beta-D-Glucose 6-phosphate + NADP+ <=> D-Glucono-1,5-lactone 6-phosphate + NADPH + H+ (R02736, EC 1.1.1.363, 1.1.1.49). Catalysed by glucose-6-phosphate 1-dehydrogenase: 108650531, Zw (115564292).
* L-Ornithine => Putrescine. L-Ornithine <=> Putrescine + CO2 (R00670, EC 4.1.1.17). Catalysed by ornithine decarboxylase: 108655005.
* Putrescine => Spermidine. S-Adenosylmethioninamine + Putrescine <=> 5'-Methylthioadenosine + Spermidine (R01920, EC 2.5.1.16). Catalysed by spermidine synthase: SpdS (108659717).
* Cadaverine => Aminopropylcadaverine. S-Adenosylmethioninamine + Cadaverine <=> 5'-Methylthioadenosine + Aminopropylcadaverine (R08359, EC 2.5.1.16). Catalysed by spermidine synthase: SpdS.

Modules complete in this genome:
* Glutathione biosynthesis, glutamate => glutathione (M00118)
